Organism: Oryza sativa Japonica Group
Source: MapMan bin assignment (MapMan store resource 541)

Component PAP1/TAC3 (1):
- wsl3 (white stripe leaf3)

Component PAP10/TrxZ (1):
LOC4345435

Component PAP11/MURE (1):
LOC4349304

Component PAP12/TAC7 (1):
LOC4324255

Component FLN2 (1):
- LOC4333402 (fructokinase-like 2, chloroplastic)

Component PAP2/TAC2 (1):
- LOC4334623 (pentatricopeptide repeat-containing protein At1g74850, chloroplastic)

Component PAP3/TAC10 (1):
- LOC4325010 (protein PLASTID TRANSCRIPTIONALLY ACTIVE 10)

Component PAP4/FSD3 (1):
LOC4340091

Component PAP5/TAC12 (1):
- LOC4325601 (protein PLASTID TRANSCRIPTIONALLY ACTIVE 12, chloroplastic-like)

Component PAP6/FLN1 (1):
LOC4324805

Lysine N-methyltransferase component PAP7/TAC14 (1):
LOC4339764

Component PAP8/TAC6 (2):
- LOC4349577 (PLASTID TRANSCRIPTIONALLY ACTIVE protein 6, chloroplastic)
- LOC4351293 (PLASTID TRANSCRIPTIONALLY ACTIVE protein 6, chloroplastic)

MapMan bin: RNA biosynthesis > organelle machinery > RNA polymerase activities > plastid-encoded RNA polymerase (PEP) complex > essential co-factor components
Identifier: 15.6.1.2.2
Parent bin: RNA biosynthesis > organelle machinery > RNA polymerase activities > plastid-encoded RNA polymerase (PEP) complex
Child terms with annotated genes: RNA biosynthesis > organelle machinery > RNA polymerase activities > plastid-encoded RNA polymerase (PEP) complex > essential co-factor components > component PAP1/TAC3 (1); RNA biosynthesis > organelle machinery > RNA polymerase activities > plastid-encoded RNA polymerase (PEP) complex > essential co-factor components > component PAP10/TrxZ (1); RNA biosynthesis > organelle machinery > RNA polymerase activities > plastid-encoded RNA polymerase (PEP) complex > essential co-factor components > component PAP11/MURE (1); RNA biosynthesis > organelle machinery > RNA polymerase activities > plastid-encoded RNA polymerase (PEP) complex > essential co-factor components > component PAP12/TAC7 (1); RNA biosynthesis > organelle machinery > RNA polymerase activities > plastid-encoded RNA polymerase (PEP) complex > essential co-factor components > component FLN2 (1); RNA biosynthesis > organelle machinery > RNA polymerase activities > plastid-encoded RNA polymerase (PEP) complex > essential co-factor components > component PAP2/TAC2 (1); RNA biosynthesis > organelle machinery > RNA polymerase activities > plastid-encoded RNA polymerase (PEP) complex > essential co-factor components > component PAP3/TAC10 (1); RNA biosynthesis > organelle machinery > RNA polymerase activities > plastid-encoded RNA polymerase (PEP) complex > essential co-factor components > component PAP4/FSD3 (1); RNA biosynthesis > organelle machinery > RNA polymerase activities > plastid-encoded RNA polymerase (PEP) complex > essential co-factor components > component PAP5/TAC12 (1); RNA biosynthesis > organelle machinery > RNA polymerase activities > plastid-encoded RNA polymerase (PEP) complex > essential co-factor components > component PAP6/FLN1 (1); RNA biosynthesis > organelle machinery > RNA polymerase activities > plastid-encoded RNA polymerase (PEP) complex > essential co-factor components > lysine N-methyltransferase component PAP7/TAC14 (1); RNA biosynthesis > organelle machinery > RNA polymerase activities > plastid-encoded RNA polymerase (PEP) complex > essential co-factor components > component PAP8/TAC6 (2)
